Prephenate biosynthesis in Salvia miltiorrhiza

Class: Metabolic intermediate biosynthesis. Proteins placed by automatic annotation (unreviewed entries).

Sub-pathway: prephenate from chorismate
Step 1 of 1: chorismate mutase (EC 5.4.99.5). Genes: S4VFM2
  chorismate = prephenate [RHEA:13897]
